L-lysine degradation via saccharopine pathway in Nyctiprogne leucopyga

Class: Amino-acid degradation. Proteins placed by automatic annotation (unreviewed entries).

Sub-pathway: glutaryl-CoA from L-lysine
Step 1 of 6: saccharopine dehydrogenase (NAD(+), L-glutamate-forming) (EC 1.5.1.9); saccharopine dehydrogenase (NADP(+), L-lysine-forming) (EC 1.5.1.8). Genes: Aass (NYCLEU_R02130, A0A7L4C6W8)
  L-saccharopine + NAD(+) + H2O = (S)-2-amino-6-oxohexanoate + L-glutamate + NADH + H(+) [RHEA:24520]
  L-saccharopine + NADP(+) + H2O = L-lysine + 2-oxoglutarate + NADPH + H(+) [RHEA:19373]

Not placed at a step:
Other members. Genes: Dlst (NYCLEU_R05668, A0A7L4CN71)
